A KEGG organism pathway
Organism: Nitrospira tepida (Prokaryotes > Bacteria > Nitrospirota > Nitrospira)
Genes are placed on KEGG's reference pathway by orthology. The organism may not use every step.

Reactions
* 3-Amino-2-oxopropyl phosphate => Pyridoxine phosphate. 3-Amino-2-oxopropyl phosphate + 1-Deoxy-D-xylulose 5-phosphate <=> Pyridoxine phosphate + Orthophosphate + 2 H2O (R05838, EC 2.6.99.2). Catalysed by pyridoxine 5-phosphate synthase: DNFV4_04108.
* O-Phospho-4-hydroxy-L-threonine => 4-Hydroxy-L-threonine. O-Phospho-4-hydroxy-L-threonine + H2O <=> 4-Hydroxy-L-threonine + Orthophosphate (R05086, EC 4.2.3.1). Catalysed by threonine synthase: DNFV4_02271, DNFV4_04105.

Name of this pathway: Vitamin B6 metabolism - Nitrospira tepida
KEGG pathway nti00750
Class: Metabolism > Metabolism of cofactors and vitamins
